Organism: Neomonachus schauinslandi. Proteins placed by automatic annotation (unreviewed entries).

Member: protein xylosyltransferase (EC 2.4.2.26). Genes: XYLT1 (A0A2Y9HQ33), XYLT2 (A0A2Y9IEC3)
  L-seryl-[protein] + UDP-alpha-D-xylose = 3-O-(beta-D-xylosyl)-L-seryl-[protein] + UDP + H(+) [RHEA:50192]

Pathway: chondroitin sulfate biosynthesis (glycan metabolism) in Neomonachus schauinslandi.
